Organism: Desulfurococcus mucosus DSM 2162. Proteins placed by automatic annotation (unreviewed entries).

Sub-pathway: L-tryptophan from chorismate
Step 5 of 5: tryptophan synthase (EC 4.2.1.20). Genes: trpB (Desmu_0315, E8R808)
  (1S,2R)-1-C-(indol-3-yl)glycerol 3-phosphate + L-serine = D-glyceraldehyde 3-phosphate + L-tryptophan + H2O [RHEA:10532]

Pathway: L-tryptophan biosynthesis (amino-acid biosynthesis) in Desulfurococcus mucosus DSM 2162.
